Organism: Chamaesiphon polymorphus CCALA 037. Proteins placed by automatic annotation (unreviewed entries).

Sub-pathway: 1,4-dihydroxy-2-naphthoate from chorismate
Step 1 of 7: isochorismate synthase (EC 5.4.4.2). Genes: menF (C7B77_14610, A0A2T1GDI8)
  chorismate = isochorismate [RHEA:18985]
Step 2 of 7: 2-succinyl-5-enolpyruvyl-6-hydroxy-3-cyclohexene-1-carboxylic-acid synthase (EC 2.2.1.9). Genes: menD (C7B77_26190, A0A2T1FED0)
  isochorismate + 2-oxoglutarate + H(+) = 5-enolpyruvoyl-6-hydroxy-2-succinyl-cyclohex-3-ene-1-carboxylate + CO2 [RHEA:25593]
Step 4 of 7: o-succinylbenzoate synthase (EC 4.2.1.113). Genes: menC (C7B77_00645, A0A2T1GNK9)
  (1R,6R)-6-hydroxy-2-succinyl-cyclohexa-2,4-diene-1-carboxylate = 2-succinylbenzoate + H2O [RHEA:10196]
Step 6 of 7: 1,4-dihydroxy-2-naphthoyl-CoA synthase (EC 4.1.3.36). Genes: menB (C7B77_12970, A0A2T1GEX1)
  2-succinylbenzoyl-CoA + H(+) = 1,4-dihydroxy-2-naphthoyl-CoA + H2O [RHEA:26562]

Pathway: 1,4-dihydroxy-2-naphthoate biosynthesis (quinol/quinone metabolism) in Chamaesiphon polymorphus CCALA 037.
